Cell cycle organisation > DNA replication > initiation > GINS DNA replication fork maintenance complex
Trifolium pratense, MapMan bin assignment (PLAZA 5.0)

Identifier: 13.2.2.5
Parent bin: Cell cycle organisation > DNA replication > initiation
Child terms with annotated genes: Cell cycle organisation > DNA replication > initiation > GINS DNA replication fork maintenance complex > component PSF1 (6); Cell cycle organisation > DNA replication > initiation > GINS DNA replication fork maintenance complex > component PSF2 (1); Cell cycle organisation > DNA replication > initiation > GINS DNA replication fork maintenance complex > component PSF3 (1); Cell cycle organisation > DNA replication > initiation > GINS DNA replication fork maintenance complex > component SLD5 (1)

Cell cycle organisation > DNA replication > initiation > GINS DNA replication fork maintenance complex > component PSF1 (6):
TPR.G13435, TPR.G1414, TPR.G1424, TPR.G18869, TPR.G25532, TPR.G30851

Cell cycle organisation > DNA replication > initiation > GINS DNA replication fork maintenance complex > component PSF2 (1):
- TPR.G2804

Cell cycle organisation > DNA replication > initiation > GINS DNA replication fork maintenance complex > component PSF3 (1):
TPR.G16245

Cell cycle organisation > DNA replication > initiation > GINS DNA replication fork maintenance complex > component SLD5 (1):
TPR.G27119
